Lysine biosynthesis in Pelagovum pacificum SM1903

Genome GCF_016134045.1 (Alphaproteobacteria); 11 of 12 orthologous groups present.

- MetL1, Aspartate kinase (COG0527; EC 2.7.2.4): I8N54_RS03695 (WP_140193861.1, 412 aa), I8N54_RS04320 (WP_140193745.1, 480 aa)
  L-aspartate + ATP = 4-phospho-L-aspartate + ADP
- Asd, Aspartate-semialdehyde dehydrogenase (COG0136; EC 1.2.1.11): I8N54_RS18425 (WP_140195192.1, 340 aa)
  L-aspartate 4-semialdehyde + phosphate + NADP(+) = 4-phospho-L-aspartate + NADPH + H(+)
- DapA, 4-hydroxy-tetrahydrodipicolinate synthase (COG0329; EC 4.3.3.7): I8N54_RS00865 (WP_140194387.1, 290 aa), I8N54_RS02195 (WP_140194142.1, 305 aa), I8N54_RS03055 (WP_140193979.1, 310 aa), I8N54_RS14205 (WP_140197413.1, 297 aa), I8N54_RS14420 (WP_140197373.1, 308 aa), I8N54_RS17035 (WP_140196630.1, 297 aa)
  L-aspartate 4-semialdehyde + pyruvate = (2S,4S)-4-hydroxy-2,3,4,5-tetrahydrodipicolinate + H2O + H(+)
- DapB, 4-hydroxy-tetrahydrodipicolinate reductase (COG0289; EC 1.17.1.8): I8N54_RS00685 (WP_140194416.1, 269 aa)
  (1) (S)-2,3,4,5-tetrahydrodipicolinate + NAD(+) + H2O = (2S,4S)-4-hydroxy-2,3,4,5-tetrahydrodipicolinate + NADH + H(+). (2) (S)-2,3,4,5-tetrahydrodipicolinate + NADP(+) + H2O = (2S,4S)-4-hydroxy-2,3,4,5-tetrahydrodipicolinate + NADPH + H(+)
- DapD, Tetrahydrodipicolinate N-succinyltransferase (COG2171; EC 2.3.1.117): I8N54_RS18050 (WP_140195321.1, 274 aa)
  (S)-2,3,4,5-tetrahydrodipicolinate + succinyl-CoA + H2O = (S)-2-succinylamino-6-oxoheptanedioate + CoA
- AbgB, N-acetyldiaminopimelate deacetylase (COG1473; EC 3.5.1.47): I8N54_RS05560 (WP_140193512.1, 387 aa), I8N54_RS15430 (WP_140196094.1, 378 aa)
  N-acetyl-(2S,6S)-2,6-diaminopimelate + H2O = (2S,6S)-2,6-diaminopimelate + acetate
- DapF, Diaminopimelate epimerase (COG0253; EC 5.1.1.7): I8N54_RS00260 (WP_231592570.1, 261 aa)
  (2S,6S)-2,6-diaminopimelate = meso-2,6-diaminopimelate
- LysA, Diaminopimelate decarboxylase (COG0019; EC 4.1.1.20): I8N54_RS03115 (WP_140193970.1, 415 aa), I8N54_RS05555 (WP_140193513.1, 387 aa), I8N54_RS11475 (WP_140192428.1, 488 aa), I8N54_RS16670 (WP_140196514.1, 421 aa)
  meso-2,6-diaminopimelate + H(+) = L-lysine + CO2
- ARO8, 2-aminoadipate aminotransferase (COG1167; EC 2.6.1.39): I8N54_RS08650 (WP_140192947.1, 461 aa)
  L-2-aminoadipate + 2-oxoglutarate = 2-oxoadipate + L-glutamate
- LysX, LysW-2-aminoadipate ligase (COG0189; EC 6.3.2.43): I8N54_RS10085 (WP_140192691.1, 472 aa), I8N54_RS16290 (WP_140196374.1, 314 aa)
  [amino-group carrier protein]-C-terminal-L-glutamate + L-2-aminoadipate + ATP = [amino-group carrier protein]-C-terminal-N-(1,4-dicarboxybutan-1-yl)-L-glutamine + ADP + phosphate + H(+)
- Saccharopine reductase, EC 1.5.1.10 (COG1748): I8N54_RS00910 (WP_140194381.1, 572 aa)
Not found in this genome: Lys2b (COG3320)
